MapMan bin: Polyamine metabolism > polyamine conjugation
Species: Arabidopsis thaliana
Database: MapMan bin assignment (MapMan store resource 532)
Identifier: 8.4
Parent bin: Polyamine metabolism
Child terms with annotated genes: Polyamine metabolism > polyamine conjugation > polyamine hydroxycinnamoyl-CoA acyltransferase (4); Polyamine metabolism > polyamine conjugation > spermidine hydroxycinnamoyl-CoA acyltransferase (1); Polyamine metabolism > polyamine conjugation > polyamine N-acetyltransferase (NATA) (2)

Polyamine metabolism > polyamine conjugation > polyamine hydroxycinnamoyl-CoA acyltransferase (4):
- AT5G07080 (HXXXD-type acyl-transferase family protein)
- AT2G25150 (HXXXD-type acyl-transferase family protein)
- AT3G47170 (HXXXD-type acyl-transferase family protein)
- SDT (spermidine disinapoyl acyltransferase)

Polyamine metabolism > polyamine conjugation > spermidine hydroxycinnamoyl-CoA acyltransferase (1):
SHT

Polyamine metabolism > polyamine conjugation > polyamine N-acetyltransferase (NATA) (2):
AT2G39020, NATA1
